Organism: Amanita thiersii Skay4041. Proteins placed by automatic annotation (unreviewed entries).

Sub-pathway: dUMP from dCTP (dUTP route)
Step 2 of 2: dUTP diphosphatase (EC 3.6.1.23). Genes: AMATHDRAFT_139508 (A0A2A9NWA7)
  dUTP + H2O = dUMP + diphosphate + H(+) [RHEA:10248]

Pathway: dUMP biosynthesis (pyrimidine metabolism) in Amanita thiersii Skay4041.
